# C5-Branched dibasic acid metabolism - Campylobacter iguaniorum
KEGG pathway caj00660
Organism: Campylobacter iguaniorum (Prokaryotes > Bacteria > Campylobacterota > Campylobacter)
The steps and any description are KEGG's general ones. This genome's genes are matched to them by orthology.
Class: Metabolism > Carbohydrate metabolism

## Isoleucine biosynthesis, pyruvate => 2-oxobutanoate (module M00535, partly present)
1. Pyruvate => (R)-2-Methylmalate. Reaction R07399. No gene is listed for this step.
2. (R)-2-Methylmalate <=> 2-Methylmaleate. (R)-2-Methylmalate <=> 2-Methylmaleate + H2O (R03896, EC 4.2.1.35). Catalysed by 3-isopropylmalate/(R)-2-methylmalate dehydratase large subunit: leuC (CIG1485E_0207); 3-isopropylmalate/(R)-2-methylmalate dehydratase small subunit: leuD (CIG1485E_0924).
3. 2-Methylmaleate <=> D-erythro-3-Methylmalate. 2-Methylmaleate + H2O <=> D-erythro-3-Methylmalate (R03898, EC 4.2.1.35). Catalysed by 3-isopropylmalate/(R)-2-methylmalate dehydratase large subunit: leuC; 3-isopropylmalate/(R)-2-methylmalate dehydratase small subunit: leuD.
4. D-erythro-3-Methylmalate <=> 2-Oxobutanoate. 2-Oxobutanoate + CO2 + NADH + H+ <=> D-erythro-3-Methylmalate + NAD+ (R00994, EC 1.1.1.85). Catalysed by 3-isopropylmalate dehydrogenase: leuB (CIG1485E_0923).

## Further reactions
* Pyruvate => (S)-2-Acetolactate. (S)-2-Acetolactate + CO2 <=> 2 Pyruvate (R00226, EC 2.2.1.6). Catalysed by acetolactate synthase I/II/III large subunit: ilvI (CIG1485E_1059); acetolactate synthase I/III small subunit: ilvH (CIG1485E_1058).
